Siroheme biosynthesis in Sulfuritortus calidifontis

Class: Porphyrin-containing compound metabolism. Proteins placed by automatic annotation (unreviewed entries).

Sub-pathway: precorrin-2 from uroporphyrinogen III
Step 1 of 1: uroporphyrinogen-III C-methyltransferase (EC 2.1.1.107); precorrin-2 dehydrogenase (EC 1.3.1.76); sirohydrochlorin ferrochelatase (EC 4.99.1.4). Genes: cysG (EDC61_101102, A0A4R3JYL8)
  uroporphyrinogen III + 2 S-adenosyl-L-methionine = precorrin-2 + 2 S-adenosyl-L-homocysteine + H(+) [RHEA:32459]
  precorrin-2 + NAD(+) = sirohydrochlorin + NADH + 2 H(+) [RHEA:15613]
  siroheme + 2 H(+) = sirohydrochlorin + Fe(2+) [RHEA:24360]
